L-serine biosynthesis in Sordaria macrospora k-hell

Class: Amino-acid biosynthesis. Proteins placed by automatic annotation (unreviewed entries).

Sub-pathway: L-serine from 3-phospho-D-glycerate
Step 1 of 3: phosphoglycerate dehydrogenase (EC 1.1.1.95). Genes: SMAC_03452 (F7VW74)
  (2R)-3-phosphoglycerate + NAD(+) = 3-phosphooxypyruvate + NADH + H(+) [RHEA:12641]
Step 1 of 3: phosphoglycerate dehydrogenase (EC 1.1.1.95); 2-oxoglutarate reductase (EC 1.1.1.399). Genes: SMAC_04507 (F7VYQ9)
  (2R)-3-phosphoglycerate + NAD(+) = 3-phosphooxypyruvate + NADH + H(+) [RHEA:12641]
  (R)-2-hydroxyglutarate + NAD(+) = 2-oxoglutarate + NADH + H(+) [RHEA:49612]
Step 2 of 3: phosphoserine transaminase (EC 2.6.1.52). Genes: SMAC_04494 (F7VYS1)
  O-phospho-L-serine + 2-oxoglutarate = 3-phosphooxypyruvate + L-glutamate [RHEA:14329]
  4-(phosphooxy)-L-threonine + 2-oxoglutarate = (R)-3-hydroxy-2-oxo-4-phosphooxybutanoate + L-glutamate [RHEA:16573]

Not placed at a step:
Other members. Genes: SMAC_05447 (F7VSZ0)
